MapMan bin: External stimuli response > pathogen > defense mechanisms > systemic acquired resistance (SAR) > pipecolic acid metabolism > pipecolate oxidase (SOX)
Species: Phyllostachys edulis
Database: MapMan bin assignment (PLAZA 5.0)
Identifier: 26.9.3.1.5.4
Parent bin: External stimuli response > pathogen > defense mechanisms > systemic acquired resistance (SAR) > pipecolic acid metabolism

Genes assigned to this bin (3):
- PH02Gene08090
- PH02Gene12648
- PH02Gene04662
